One subsystem of AGORA2 Escherichia coli ERR2221398, a genome-scale metabolic model of Escherichia coli ERR2221398, version 2.01: 7 reactions and 9 genes.

1. 8-amino-7-oxononanoate synthase, EC 2.3.1.47
   L-alanine + H+ + Pimeloyl-CoA <-> 8-Amino-7-oxononanoate + CO2 + CoA  (cytosol)
   Genes: ERR2221398.contigs.RAST.CDS.2217

2. adenosylmethionine-8-amino-7-oxononanoate transaminase, EC 2.6.1.62
   8-Amino-7-oxononanoate + S-Adenosyl-L-methionine <-> S-Adenosyl-4-methylthio-2-oxobutanoate + 7,8-Diaminononanoate  (cytosol)
   Genes: ERR2221398.contigs.RAST.CDS.2215

3. dethiobiotin synthase, EC 6.3.3.3
   ATP + CO2 + 7,8-Diaminononanoate -> ADP + Dethiobiotin + 3 H+ + phosphate  (cytosol)
   Genes: ERR2221398.contigs.RAST.CDS.2219 or ERR2221398.contigs.RAST.CDS.2728

4. Biotin synthase, EC 2.8.1.6
   S-Adenosyl-L-methionine + Dethiobiotin + Sulfur -> Biotin + 5-Deoxyadenosine + H+ + L-methionine  (cytosol)
   Genes: ERR2221398.contigs.RAST.CDS.2216

5. Biotin sulfoxide reductase, EC 1.-.-.-
   d-biotin d-sulfoxide + H+ + NADH -> Biotin + H2O + NAD+  (cytosol)
   Genes: ERR2221398.contigs.RAST.CDS.695

6. Biotin sulfoxide reductase, EC 1.-.-.-
   d-biotin d-sulfoxide + H+ + NADPH -> Biotin + H2O + NADP+  (cytosol)
   Genes: ERR2221398.contigs.RAST.CDS.695

7. biotin-carboxyl-carrier-protein:carbon-dioxide ligase (ADP-forming)
   Holocarboxylase (biotin covalent bound to Lys residue of apoC) + ATP + Bicarbonate -> ADP + Carboxybiotin-carboxyl-carrier protein + H+ + phosphate  (cytosol)
   Genes: ERR2221398.contigs.RAST.CDS.126 and unknown gene and ERR2221398.contigs.RAST.CDS.3953 and ERR2221398.contigs.RAST.CDS.3952

Genes: ERR2221398.contigs.RAST.CDS.2215, ERR2221398.contigs.RAST.CDS.2217, ERR2221398.contigs.RAST.CDS.695, ERR2221398.contigs.RAST.CDS.126, ERR2221398.contigs.RAST.CDS.3953, ERR2221398.contigs.RAST.CDS.3952, ERR2221398.contigs.RAST.CDS.2216, ERR2221398.contigs.RAST.CDS.2219, ERR2221398.contigs.RAST.CDS.2728

Subsystem: Biotin metabolism